Flp/Tad pili in Ruminiclostridium cellulolyticum H10

Genome GCF_000022065.1 (Clostridia); 6 of 12 orthologous groups present.

- CpaA, Flp/Tad pilus assembly peptidase CpaA/TadV (COG4960): CCEL_RS02570 (WP_012634956.1, 167 aa)
- CpaB, Flp/Tad pilus assembly protein CpaB/RcpC (COG3745): CCEL_RS00580 (WP_012634566.1, 218 aa), CCEL_RS14000 (WP_015926148.1, 294 aa), CCEL_RS15765 (WP_015926490.1, 226 aa)
- CpaE, Flp/Tad pilus assembly ATPase CpaE/TadZ, contains N-terminal REC/TadZ_N domain (COG4963): CCEL_RS02525 (WP_012634946.1, 378 aa)
- CpaF, Flp/Tad pilus assembly ATPase CpaF/TadA (COG4962): CCEL_RS00590 (WP_012634568.1, 514 aa), CCEL_RS02530 (WP_012634947.1, 411 aa), CCEL_RS13990 (WP_015926146.1, 503 aa)
- TadB, Flp/Tad pilus assembly platform protein TadB (COG4965): CCEL_RS00595 (WP_012634569.1, 319 aa), CCEL_RS02535 (WP_012634948.1, 247 aa), CCEL_RS13985 (WP_015926145.1, 309 aa)
- TadC, Flp/Tad pilus assembly platform protein TadC (COG2064): CCEL_RS02540 (WP_012634949.1, 241 aa)
Not found in this genome: CpaC (COG4964), Flp (COG3847), RcpB (COG6008), TadD (COG5010), TadE (COG4961), TadF (COG6007)
